Organism: Primorskyibacter sedentarius. Proteins placed by automatic annotation (unreviewed entries).

Sub-pathway: pyridoxine 5'-phosphate from D-erythrose 4-phosphate
Step 4 of 5: 4-hydroxythreonine-4-phosphate dehydrogenase (EC 1.1.1.262). Genes: pdxA (EDD52_106133, A0A4R3JEI3)
  4-(phosphooxy)-L-threonine + NAD(+) = 3-amino-2-oxopropyl phosphate + CO2 + NADH [RHEA:32275]
Step 5 of 5: pyridoxine 5'-phosphate synthase (EC 2.6.99.2). Genes: pdxJ (EDD52_11099, A0A4R3J948)
  3-amino-2-oxopropyl phosphate + 1-deoxy-D-xylulose 5-phosphate = pyridoxine 5'-phosphate + phosphate + 2 H2O + H(+) [RHEA:15265]

Pathway: pyridoxine 5'-phosphate biosynthesis (cofactor biosynthesis) in Primorskyibacter sedentarius.
